Cholesterol metabolism in Lachnospiraceae nov ERR2221285
Subsystem of AGORA2 Lachnospiraceae nov ERR2221285, a genome-scale metabolic model of Lachnospiraceae nov ERR2221285, version 2.01. It holds 4 reactions and 3 genes.
Reactions are grouped by the subsystem they have in other AGORA2 strains.

- Dimethylallyl diphosphate + Isopentenyl diphosphate → Geranyl diphosphate + Diphosphate in the cytoplasm. Dimethylallyltranstransferase (EC 2.5.1.1), encoded by unknown gene and ERR2221285.contigs.RAST.CDS.5232 and unknown genes. Rhea 22411; KEGG R01658; MetaNetX MNXR97512.
- Geranyl diphosphate + Isopentenyl diphosphate → Farnesyl diphosphate + Diphosphate in the cytoplasm. Geranyltranstransferase (EC 2.5.1.10), encoded by unknown genes and ERR2221285.contigs.RAST.CDS.5232. Rhea 19364; KEGG R02003; MetaNetX MNXR99634.
- Farnesyl diphosphate + Isopentenyl diphosphate → 2-trans,6-trans,10-trans-geranylgeranyl diphosphate(3-) + Diphosphate in the cytoplasm. Farnesyltranstransferase (EC 2.5.1.29), encoded by ERR2221285.contigs.RAST.CDS.1687. MetaNetX MNXR55435.
- Farnesyl diphosphate + Isopentenyl diphosphate → Diphosphate + trans,trans,cis-Geranylgeranyl diphosphate in the cytoplasm. Farnesyltranstransferase (Trans, Trans, Cis-Geranylgeranyl Diphosphate-Generating) (EC 2.5.1.-), encoded by ERR2221285.contigs.RAST.CDS.3481. MetaNetX MNXR99666.